Organism: Beta vulgaris
Source: MapMan bin assignment (PLAZA 5.0)

Subgroup 1 (1):
EL10Ac5g10881

Subgroup 2 (8):
EL10Ac1g02051, EL10Ac1g02052, EL10Ac5g10881, EL10Ac5g10882, EL10Ac5g10883, EL10Ac5g10884, EL10Ac5g10885, EL10Ac7g17637

Subgroup 3 (3):
EL10Ac6g13469, EL10Ac1g00148, EL10Ac8g18638

MapMan bin: External stimuli response > pathogen > defense mechanisms > defensin activities
Identifier: 26.9.3.2
Parent bin: External stimuli response > pathogen > defense mechanisms
Child terms with annotated genes: External stimuli response > pathogen > defense mechanisms > defensin activities > defensin (PDF1) (1); External stimuli response > pathogen > defense mechanisms > defensin activities > defensin (PDF2) (8); External stimuli response > pathogen > defense mechanisms > defensin activities > defensin (PDF3) (3)
